Organism: Streptomyces broussonetiae. Proteins placed by automatic annotation (unreviewed entries).

Sub-pathway: D-fructose 6-phosphate from N-acetylneuraminate
Step 5 of 5: glucosamine-6-phosphate deaminase (EC 3.5.99.6). Genes: nagB (GQF42_28740, A0A6I6N5L0)
  alpha-D-glucosamine 6-phosphate + H2O = beta-D-fructose 6-phosphate + NH4(+) [RHEA:12172]

Pathway: N-acetylneuraminate degradation (amino-sugar metabolism) in Streptomyces broussonetiae.
